Histidine metabolism in Debaryomyces hansenii (strain ATCC 36239 / CBS 767 / JCM 1990 / NBRC 0083 / IGC 2968)
Subsystem of Path2Models BMID000000141580, a genome-scale metabolic model of Debaryomyces hansenii (strain ATCC 36239 / CBS 767 / JCM 1990 / NBRC 0083 / IGC 2968). It holds 12 reactions and 11 genes.
The model assigns no subsystems; reactions are grouped by the KEGG pathway of their KEGG reaction, so a group may be only a fragment of its pathway. Arrows are two-way because the pipeline did not curate directions.

- ATP + 5-phosphoribosyl diphosphate <-> diphosphate(3-) + 1-(5-phospho-D-ribosyl)-ATP in the intracellular. 1-(5-phospho-D-ribosyl)-ATP:diphosphate phospho-alpha-D-ribosyl-transferase (EC 2.4.2.17), encoded by HIS1. KEGG R01071.
- H(+) + diphosphate(3-) + 1-(5-phosphoribosyl)-5'-AMP <-> 1-(5-phospho-D-ribosyl)-ATP + H2O in the intracellular. Phosphoribosyl-ATP pyrophosphohydrolase (EC 3.6.1.31), encoded by HIS4. KEGG R04035.
- 3-(imidazol-4-yl)-2-oxopropyl phosphate(2-) + L-glutamate <-> L-histidinol phosphate(1-) + 2-oxoglutarate in the intracellular. 5-Amino-2-oxopentanoate:2-oxoglutarate aminotransferase (EC 2.6.1.9), encoded by HIS5. KEGG R03243.
- L-histidinol(1+) + phosphate <-> L-histidinol phosphate(1-) + H2O in the intracellular. L-Histidinol-phosphate phosphohydrolase (EC 3.1.3.15), encoded by DEHA2C13728g. KEGG R03013.
- 3-(imidazol-4-yl)-2-oxopropyl phosphate(2-) + H2O <-> D-erythro-1-(imidazol-4-yl)glycerol 3-phosphate(2-) in the intracellular. D-erythro-1-(Imidazol-4-yl)glycerol 3-phosphate hydro-lyase (EC 4.2.1.19), encoded by HIS3. KEGG R03457.
- H(+) + D-erythro-1-(imidazol-4-yl)glycerol 3-phosphate(2-) + 5-amino-1-(5-phospho-D-ribosyl)imidazole-4-carboxamide(2-) + L-glutamate <-> 5-[(5-phospho-1-deoxy-D-ribulos-1-ylimino)methylamino]-1-(5-phospho-D-ribosyl)imidazole-4-carboxamide + L-glutamine zwitterion in the intracellular. R04558 (EC 2.4.2.-, 4.1.3.-), encoded by HIS7. KEGG R04558.
- 1-(5-phospho-D-ribosyl)-5-[(5-phospho-D-ribosylamino)methylideneamino]imidazole-4-carboxamide(4-) <-> 5-[(5-phospho-1-deoxy-D-ribulos-1-ylimino)methylamino]-1-(5-phospho-D-ribosyl)imidazole-4-carboxamide in the intracellular. N-(5'-Phospho-D-ribosylformimino)-5-amino-1- (5''-phospho-D-ribosyl)-4-imidazolecarboxamide ketol-isomerase (EC 5.3.1.16), encoded by DEHA2C07568g. KEGG R04640.
- 1-(5-phospho-D-ribosyl)-5-[(5-phospho-D-ribosylamino)methylideneamino]imidazole-4-carboxamide(4-) <-> 1-(5-phosphoribosyl)-5'-AMP + H2O in the intracellular. 1-(5-phospho-D-ribosyl)-AMP 1,6-hydrolase (EC 3.5.4.19), encoded by HIS4. KEGG R04037.
- 2 H(+) + NADH(2-) + imidazole-4-acetate <-> imidazole-4-acetaldehyde + H2O + NAD(+) in the intracellular. Imidazole acetaldehyde:NAD+ oxidoreductase (EC 1.2.1.3), encoded by DEHA2C01562g or DEHA2F00792g or ALD5. KEGG R04065.
- H2O + 1-methylimidazole-4-acetaldehyde + NAD(+) <-> H(+) + H(+) + NADH(2-) + 3-Methylimidazoleacetic acid in the intracellular. 3-Methylimidazole acetaldehyde:NAD+ oxidoreductase (EC 1.2.1.5), encoded by DEHA2G22572g. KEGG R04996.
- H2O + L-histidinal + NAD(+) <-> 2 H(+) + NADH(2-) + L-histidine zwitterion in the intracellular. L-histidinal:NAD+ oxidoreductase (EC 1.1.1.23), encoded by HIS4. KEGG R01163.
- H(+) + NADH(2-) + L-histidinal <-> L-histidinol(1+) + NAD(+) in the intracellular. L-Histidinol:NAD+ oxidoreductase (EC 1.1.1.23), encoded by HIS4. KEGG R03012.

Genes: DEHA2C01562g, DEHA2F00792g, ALD5, DEHA2G22572g, HIS1, HIS4, DEHA2C13728g, HIS5, HIS3, DEHA2C07568g, HIS7